Lipid metabolism > glycerolipid biosynthesis > diacylglycerol > phosphatidate phosphatase (LPP-epsilon)
Ceratophyllum demersum, MapMan bin assignment (PLAZA 5.0)

Identifier: 5.2.2.4
Parent bin: Lipid metabolism > glycerolipid biosynthesis > diacylglycerol

Genes assigned to this bin (2):
- CDE06G2543
- CDE11G1071
